AGORA2 Bifidobacterium asteroides DSM 20089: Arginine and proline metabolism
Organism: Bifidobacterium asteroides DSM 20089
10 reactions and 10 genes.

1. 5-deoxyadenosine nuclosidase (5DOAN)
   5-Deoxyadenosine + H2O → 5-deoxyribose + Adenine  (cytosol)

2. L-Erythro-4-Hydroxyglutamate:2-Oxoglutarate Aminotransferase (EHGLAT), EC 2.6.1.1
   2-Oxoglutarate + erythro-4-hydroxy-L-glutamate(1-) → 4-hydroxy-2-oxoglutarate(2-) + L-glutamate  (cytosol)
   Genes: BA20089_RS06570 or BA20089_RS03845

3. 2-dehydro-3-deoxy-phosphogluconate aldolase (DDPGA), EC 4.1.2.14
   4-hydroxy-2-oxoglutarate(2-) ⇌ glyoxylate + Pyruvate  (cytosol)
   Genes: (eda [BA20089_RS06200] or BA20089_RS00855) and (eda [BA20089_RS06200] or BA20089_RS00855)

4. glutamate 5-kinase (GLU5K), EC 2.7.2.11
   ATP + L-glutamate → ADP + L-Glutamate 5-phosphate  (cytosol)
   Genes: proB [BA20089_RS06575]

5. Glutamate-5-semialdehyde dehydrogenase, reversible (G5SDr), EC 1.2.1.41
   L-Glutamate 5-phosphate + H+ + NADPH ⇌ L-Glutamate 5-semialdehyde + NADP+ + phosphate  (cytosol)
   Genes: BA20089_RS02705

6. ornithine transacetylase (ORNTAC), EC 2.3.1.35
   N(2)-acetyl-L-ornithine + L-glutamate ⇌ N-acetyl-L-glutamate(2-) + Ornithine  (cytosol)
   Genes: argJ [BA20089_RS04540]

7. acetylglutamate kinase (ACGK), EC 2.7.2.8
   N-acetyl-L-glutamate(2-) + ATP → N-acetyl-L-gamma-glutamyl phosphate(3-) + ADP  (cytosol)
   Genes: argB [BA20089_RS04535]

8. methylthioadenosine nucleosidase (MTAN), EC 3.2.2.16
   5-Methylthioadenosine + H2O → 5-Methylthio-D-ribose + Adenine  (cytosol)
   Genes: mtnN [BA20089_RS06370] and mtnN [BA20089_RS06370]

9. L-ProlineNADP+ 5-oxidoreductase (P5CRyr), EC 1.5.1.2
   NADP+ + L-proline ⇌ 1-Pyrroline-5-carboxylate + 2 H+ + NADPH  (cytosol)
   Genes: proC [BA20089_RS04220]

10. L-ProlineNAD+ 5-Oxidoreductase (PRO1x), EC 1.5.1.2, 1.5.99.8
   NAD+ + L-proline → 1-Pyrroline-5-carboxylate + 2 H+ + NADH  (cytosol)
   Genes: proC [BA20089_RS04220]